Organism: Flagellimonas allohymeniacidonis. Proteins placed by automatic annotation (unreviewed entries).

Sub-pathway: FAD from FMN
Step 1 of 1: FAD synthase (EC 2.7.7.2); riboflavin kinase (EC 2.7.1.26). Genes: EW142_11090 (A0A4V2HSC5)
  FMN + ATP + H(+) = FAD + diphosphate [RHEA:17237]
  riboflavin + ATP = FMN + ADP + H(+) [RHEA:14357]

Pathway: FAD biosynthesis (cofactor biosynthesis) in Flagellimonas allohymeniacidonis.
